# RNA processing > messenger ribonucleoparticle (mRNP) export > TREX/THO mRNP trafficking complex > THO subcomplex > component THOC5

Organism: Glycine max
Source: MapMan bin assignment (PLAZA 5.0)

Genes assigned to this bin (4):
LOC100816115, LOC100781588, LOC100775509, LOC100813001

Identifier: 16.10.1.1.4
Parent bin: RNA processing > messenger ribonucleoparticle (mRNP) export > TREX/THO mRNP trafficking complex > THO subcomplex
